Organism: Vibrio celticus. Proteins placed by automatic annotation (unreviewed entries).

Sub-pathway: adenosylcobalamin from cob(II)yrinate a,c-diamide
Step 2 of 7: corrinoid adenosyltransferase (EC 2.5.1.17). Genes: btuR (VCE7224_02867, A0A1C3JG45)
  2 cob(II)yrinate a,c diamide + reduced [electron-transfer flavoprotein] + 2 ATP = 2 adenosylcob(III)yrinate a,c-diamide + 2 triphosphate + oxidized [electron-transfer flavoprotein] + 3 H(+) [RHEA:11528]
  2 cob(II)alamin + reduced [electron-transfer flavoprotein] + 2 ATP = 2 adenosylcob(III)alamin + 2 triphosphate + oxidized [electron-transfer flavoprotein] + 3 H(+) [RHEA:28671]
Step 5 of 7: adenosylcobinamide-phosphate guanylyltransferase (EC 2.7.7.62); adenosylcobinamide kinase (EC 2.7.1.156). Genes: cobP (VCE7224_03397, A0A1C3JHV1)
  adenosylcob(III)inamide phosphate + GTP + H(+) = adenosylcob(III)inamide-GDP + diphosphate [RHEA:22712]
  adenosylcob(III)inamide + GTP = adenosylcob(III)inamide phosphate + GDP + H(+) [RHEA:15765]
  adenosylcob(III)inamide + ATP = adenosylcob(III)inamide phosphate + ADP + H(+) [RHEA:15769]
Step 7 of 7: adenosylcobinamide-GDP ribazoletransferase (EC 2.7.8.26). Genes: cobS_2 (VCE7224_03396, A0A1C3JHK2)
  alpha-ribazole 5'-phosphate + adenosylcob(III)inamide-GDP = adenosylcob(III)alamin 5'-phosphate + GMP + H(+) [RHEA:23560]
  alpha-ribazole + adenosylcob(III)inamide-GDP = adenosylcob(III)alamin + GMP + H(+) [RHEA:16049]

Not placed at a step:
Other members. Genes: cbiB (VCE7224_02684, A0A1C3JFM3), cobQ (VCE7224_03257, A0A1C3JH87)

Pathway: adenosylcobalamin biosynthesis (cofactor biosynthesis) in Vibrio celticus.
